Organism: Sorghum bicolor
Source: MapMan bin assignment (PLAZA 5.0)

Genes assigned to this bin (1):
- LOC8068006 (pentatricopeptide repeat-containing protein At1g30610, chloroplastic)

MapMan bin: RNA processing > organelle machinery > post-transcriptional gene expression regulation > plastidial mRNA processing factor (SOT5)
Identifier: 16.11.5.10
Parent bin: RNA processing > organelle machinery > post-transcriptional gene expression regulation
